Pyridoxal 5'-phosphate biosynthesis in Beutenbergia cavernae DSM 12333

Class: Cofactor biosynthesis. Proteins placed by automatic annotation (unreviewed entries).

Member: pyridoxal 5'-phosphate synthase (glutamine hydrolyzing) (EC 4.3.3.6). Genes: pdxS (Bcav_1986, C5C5Q0)
  aldehydo-D-ribose 5-phosphate + D-glyceraldehyde 3-phosphate + L-glutamine = pyridoxal 5'-phosphate + L-glutamate + phosphate + 3 H2O + H(+) [RHEA:31507]
Member: pyridoxal 5'-phosphate synthase (glutamine hydrolyzing) (EC 4.3.3.6); glutaminase (EC 3.5.1.2). Genes: pdxT (Bcav_1988, C5C5Q2)
  aldehydo-D-ribose 5-phosphate + D-glyceraldehyde 3-phosphate + L-glutamine = pyridoxal 5'-phosphate + L-glutamate + phosphate + 3 H2O + H(+) [RHEA:31507]
  L-glutamine + H2O = L-glutamate + NH4(+) [RHEA:15889]
